Lactobacillus sp. 7_1_47FAA (Tjmoutinho/Lactobacillus): One carbon pool by folate
Organism: Lactobacillus sp.
8 reactions and 5 genes.
The model file names no subsystems; reactions are grouped by the subsystem or pathway that their identifiers have in BiGG, VMH, KEGG or MetaCyc, so a group may be only a fragment of its pathway.

1. 5,10-methylenetetrahydrofolate:NADP+ oxidoreductase (rxn00907_c), EC 1.5.1.5
   NADP + 5-10-Methylenetetrahydrofolate ⇌ NADPH + 5-10-Methenyltetrahydrofolate  (cytosol)
   Genes: 665945_._3_._peg_._948 and 665945_._3_._peg_._948

2. 5,10-Methenyltetrahydrofolate 5-hydrolase(decyclizing) (rxn01211_c), EC 3.5.4.9
   H2O + 5-10-Methenyltetrahydrofolate ⇌ H+ + 10-Formyltetrahydrofolate  (cytosol)
   Genes: 665945_._3_._peg_._97 or (665945_._3_._peg_._948 and 665945_._3_._peg_._948)

3. Formate:tetrahydrofolate ligase (ADP-forming) (rxn00690_c), EC 6.3.4.3
   ATP + Formate + Tetrahydrofolate ⇌ ADP + Phosphate + 10-Formyltetrahydrofolate  (cytosol)
   Genes: 665945_._3_._peg_._97

4. 5-Formyltetrahydrofolate:L-glutamate N-formiminotransferase (rxn02283_c), EC 2.1.2.5
   L-Glutamate + 5-Formyltetrahydrofolate ⇌ H+ + Tetrahydrofolate + N-Formyl-L-glutamate  (cytosol)
   Genes: 665945_._3_._peg_._255

5. 5,6,7,8-Tetrahydrofolate:NADP+ oxidoreductase (rxn00686_c), EC 1.5.1.3
   NADP + Tetrahydrofolate ⇌ NADPH + H+ + Dihydrofolate  (cytosol)
   Genes: 665945_._3_._peg_._13

6. Dihydrofolate:NADP+ oxidoreductase (rxn01602_c), EC 1.5.1.3
   NADP + Dihydrofolate ⇌ NADPH + H+ + Folate  (cytosol)
   Genes: 665945_._3_._peg_._13

7. 5-Formyltetrahydrofolate cyclo-ligase (ADP-forming) (rxn01653_c), EC 6.3.3.2
   ATP + 5-Formyltetrahydrofolate → ADP + Phosphate + 5-10-Methenyltetrahydrofolate  (cytosol)
   Genes: 665945_._3_._peg_._168

8. 5-methyltetrahydrofolate:NAD+ oxidoreductase (rxn04954_c), EC 1.5.1.20
   NADH + H+ + 5-10-Methylenetetrahydrofolate → NAD + 5-Methyltetrahydrofolate  (cytosol)